Organism: Utricularia gibba
Source: MapMan bin assignment (PLAZA 5.0)

Genes assigned to this bin (1):
- unitig_746.g26864

MapMan bin: Lipid metabolism > glycerolipid biosynthesis > phosphatidylserine > base-exchange pathway > base-exchange-type phosphatidylserine synthase
Identifier: 5.2.6.1.1
Parent bin: Lipid metabolism > glycerolipid biosynthesis > phosphatidylserine > base-exchange pathway
